# Starch and sucrose metabolism - Varanus komodoensis (Komodo dragon)
KEGG pathway vko00500
Organism: Varanus komodoensis (Komodo dragon) (Eukaryotes > Animals > Reptiles > Squamata)
Derived from the reference map by orthology, which does not show that the pathway is active here.
Class: Metabolism > Carbohydrate metabolism

## Glycogen biosynthesis, glucose-1P => glycogen/starch (module M00854, complete in this genome)
Step 1: D-Glucose 1-phosphate => UDP-glucose. UTP + D-Glucose 1-phosphate <=> Diphosphate + UDP-glucose (R00289, EC 2.7.7.9). Catalysed by UTP--glucose-1-phosphate uridylyltransferase: UGP2 (123035945).
Step 2: UDP-glucose => Amylose. UDP-glucose + Amylose <=> UDP + Amylose (R00292, EC 2.4.1.11). Catalysed by glycogen synthase: 123023539, GYS1 (123032319), GYS2 (123034647); glycogenin: GYG2 (123024658), GYG1 (123024707).
Step 3: From the substrate of step 1: D-Glucose 1-phosphate => ADP-glucose. Reaction R00948. No gene is listed for this step.
Step 4: ADP-glucose => Amylose. Reaction R02421. No gene is listed for this step.
Step 5: Amylose <=> Starch (R02110, EC 2.4.1.18). Catalysed by 1,4-alpha-glucan branching enzyme: GBE1 (123029190).

## Glycogen degradation, glycogen => glucose-6P (module M00855, complete in this genome)
Step 1: Starch => D-Glucose 1-phosphate. Starch + Orthophosphate <=> Amylose + D-Glucose 1-phosphate (R02111, EC 2.4.1.1). Catalysed by glycogen phosphorylase: PYGB (123022607), PYGL (123026644), PYGM (123032693); glycogen debranching enzyme: AGL (123024506).
Step 2: D-Glucose 1-phosphate <=> D-Glucose 6-phosphate (R08639, EC 5.4.2.2). Catalysed by phosphoglucomutase: PGM1 (123023468).

## Further reactions
  D-Glucose => D-Glucose 6-phosphate. ATP + D-Glucose <=> ADP + D-Glucose 6-phosphate (R00299, EC 2.7.1.1, 2.7.1.2). Catalysed by hexokinase: 123016795, HK1 (123018408), HKDC1 (123018409); glucokinase: GCK (123027051).
  D-Glucose 6-phosphate => D-Glucose. D-Glucose 6-phosphate + H2O <=> D-Glucose + Orthophosphate (R00303, EC 3.1.3.9). Catalysed by glucose-6-phosphatase: G6PC2 (123017151), 123017363, 123017408, G6PC3 (123030546).
  alpha,alpha-Trehalose => D-Glucose. alpha,alpha-Trehalose + H2O <=> 2 D-Glucose (R00010, EC 3.2.1.28). Catalysed by alpha,alpha-trehalase: TREH (123020235).
  D-Glucose 6-phosphate <=> D-Fructose 6-phosphate (R00771, EC 5.3.1.9). Catalysed by glucose-6-phosphate isomerase: GPI (123025338).
  D-Glucose 1-phosphate => alpha-D-Glucose 1,6-bisphosphate. 3-Phospho-D-glyceroyl phosphate + D-Glucose 1-phosphate <=> 3-Phospho-D-glycerate + alpha-D-Glucose 1,6-bisphosphate (R01660, EC 2.7.1.106). Catalysed by glucose-1,6-bisphosphate synthase: PGM2L1 (123017288).
  Cellobiose => D-Glucose. Cellobiose + H2O <=> 2 D-Glucose (R00306, EC 3.2.1.21). Catalysed by beta-glucosidase: LCTL (123017121).
  Cellodextrin => Cellobiose + D-Glucose. Cellodextrin + (n-2) H2O <=> (n-2) D-Glucose + Cellobiose (R02887, EC 3.2.1.21). Catalysed by beta-glucosidase: LCTL.
  Starch => D-Glucose. Starch + H2O <=> D-Glucose + Starch (R01790, EC 3.2.1.3). Catalysed by maltase-glucoamylase: SI (123025578).
  Starch <=> Dextrin + Maltose (R02112, EC 3.2.1.1). Catalysed by alpha-amylase: 123024540, 123024620.
  Maltose => D-Glucose. Maltose + H2O <=> 2 D-Glucose (R00028, EC 3.2.1.20). Catalysed by maltase-glucoamylase: SI; lysosomal alpha-glucosidase: 123025221, GAA (123036907); neutral alpha-glucosidase C: GANC (123026802).
  Dextrin => D-Glucose. Dextrin + H2O <=> D-Glucose + Dextrin (R01791, EC 3.2.1.3). Catalysed by maltase-glucoamylase: SI.
  Maltodextrin => Maltose. Maltodextrin + H2O <=> Maltose (R11262, EC 3.2.1.1). Catalysed by alpha-amylase: 123024540, 123024620.
  UDP-glucose => D-Glucose 1-phosphate. UDP-glucose + H2O <=> UMP + D-Glucose 1-phosphate (R00287, EC 3.6.1.9). Catalysed by ectonucleotide pyrophosphatase/phosphodiesterase family member 1/3: 123020568, 123020578.
  Sucrose => D-Glucose + D-Fructose. Sucrose + H2O <=> D-Fructose + D-Glucose (R00801, EC 3.2.1.20). Catalysed by maltase-glucoamylase: SI; lysosomal alpha-glucosidase: 123025221, GAA; neutral alpha-glucosidase C: GANC.
  D-Fructose => D-Fructose 6-phosphate. ATP + D-Fructose <=> ADP + D-Fructose 6-phosphate (R00760, EC 2.7.1.1). Catalysed by hexokinase: 123016795, HK1, HKDC1.
  beta-D-Glucoside => D-Glucose. beta-D-Glucoside + H2O <=> D-Glucose + ROH (R03527, EC 3.2.1.21). Catalysed by beta-glucosidase: LCTL.

## Other genes on the map
  PGM2 (123017089): phosphoglucomutase-2 isoform X1 [K15779; EC 5.4.2.2, 5.4.2.7]

## Modules complete in this genome
  Glycogen degradation, glycogen => glucose-6P (M00855)
  Glycogen biosynthesis, glucose-1P => glycogen/starch (M00854)
